protein > degradation > serine protease;protein > targeting > secretory pathway
Chlamydomonas reinhardtii, MapMan bin assignment (MapMan 3, JGI v5.5)

Parent bin: protein > degradation > serine protease;protein > targeting
Child terms with annotated genes: protein > degradation > serine protease;protein > targeting > secretory pathway > unspecified;protein (1)

protein > degradation > serine protease;protein > targeting > secretory pathway > unspecified;protein (1):
- CHLRE_11g467655v5 (uncharacterized protein)
